MapMan bin: Protein homeostasis > protein quality control > ER Quality Control (ERQC) machinery > BiP chaperone system > nucleotide exchange factor (Grp170)
Species: Magnolia biondii
Database: MapMan bin assignment (PLAZA 5.0)
Identifier: 19.1.1.2.5
Parent bin: Protein homeostasis > protein quality control > ER Quality Control (ERQC) machinery > BiP chaperone system

Genes assigned to this bin (1):
- MBI18_g19855_MAGBIO
